Organism: Populus trichocarpa
Source: MapMan bin assignment (PLAZA 5.0)

Genes assigned to this bin (13):
LOC112328214, LOC127904496, LOC18095416, LOC18099222, LOC18106901, LOC7456345, LOC7461246, LOC7463992, LOC7470030, LOC7472328, LOC7477648, LOC7479705, LOC7480165

MapMan bin: RNA biosynthesis > transcriptional regulation > C2C2 transcription factor superfamily > transcription factor (BBX-DBB)
Identifier: 15.5.1.1
Parent bin: RNA biosynthesis > transcriptional regulation > C2C2 transcription factor superfamily
